Organism: Homo sapiens

Components:
1. IGLL5 (Immunoglobulin lambda-like polypeptide 5, UniProt B9A064)
2. CP (Ceruloplasmin, UniProt P00450)
3. HP (Haptoglobin, UniProt P00738)
4. SERPINA1 (Alpha-1-antitrypsin, UniProt P01009)
5. SERPINA3 (Alpha-1-antichymotrypsin, UniProt P01011)
6. A2M (Alpha-2-macroglobulin, UniProt P01023)
7. KNG1 (Kininogen-1, UniProt P01042)
8. APOA1 (Apolipoprotein A-I, UniProt P02647)
9. APOA2 (Apolipoprotein A-II, UniProt P02652)
10. ORM1 (Alpha-1-acid glycoprotein 1, UniProt P02763)
11. AHSG (Alpha-2-HS-glycoprotein, UniProt P02765)
12. ALB (Albumin, UniProt P02768)
13. TF (Serotransferrin, UniProt P02787)
14. HPX (Hemopexin, UniProt P02790)
15. A1BG (Alpha-1B-glycoprotein, UniProt P04217)
16. APOA4 (Apolipoprotein A-IV, UniProt P06727)
17. C4A (Complement C4-A, UniProt P0C0L4)
18. ORM2 (Alpha-1-acid glycoprotein 2, UniProt P19652)
19. ITIH2 (Inter-alpha-trypsin inhibitor heavy chain H2, UniProt P19823)
20. GDPD1 (Lysophospholipase D GDPD1, UniProt Q8N9F7)

hu.MAP: huMAP3_07265.1
Evidence: machine learning method evidence used in automatic assertion (ECO:0008004)

Complex: Predicted complex A1BG-A2M-AHSG-ALB and others
Complex Portal accession: CPX-24547